Organism: Lotus japonicus
Source: MapMan bin assignment (PLAZA 5.0)

Genes assigned to this bin (1):
- LjContig00029g0026614

MapMan bin: Protein modification > cysteine disulfide formation > endoplasmic reticulum > protein disulfide isomerase (PDI-M)
Identifier: 18.12.1.2
Parent bin: Protein modification > cysteine disulfide formation > endoplasmic reticulum
